# Homologous recombination - Dokdonella aquatica MW10
KEGG pathway daqt03440
Organism: Dokdonella aquatica MW10 (Prokaryotes > Bacteria > other Gammaproteobacteria > Lysobacterales)
Genes are placed on KEGG's reference pathway by orthology. The organism may not use every step.
Only part of this genome's gene assignments is listed here.
Class: Genetic Information Processing > Replication and repair

Genes
- recG (ACQQ2N_09170): ATP-dependent DNA helicase RecG [K03655; EC 5.6.2.4]
